Organism: Juglans regia

Inferred computationally, by protein orthology, from the curated rice pathway; names of forms and residue numbers follow that pathway's proteins.

Steps (the source gives no order):

Step 1: Expression of XXT1
Outputs: Homologues of XXT1
Location: cell wall
Where:
  Homologues of XXT1 = any of LOC108995068, Jr12_11200, Jr12_11190

Step 2: Expression of EXPA17
Outputs: Homologues of EXPA17
Location: cell wall
Where:
  Homologues of EXPA17 = any of LOC108990678, LOC108990679

Step 3: Expression of FH1
Outputs: Homologues of FH1
Location: plasma membrane
Where:
  Homologues of FH1 = any of LOC109006468, Jr05_05860, LOC109022189, LOC109005057

Step 4: Expression of SNDP1
Outputs: Homologues of SNDP1
Location: plasma membrane
Where:
  Homologues of SNDP1 = any of Jr11_06890, Jr11_06900, Jr11_06910, Jr11_06920, LOC108993507

Step 5: Expression of AUX1
Outputs: Homologues of AUX1
Location: plasma membrane
Where:
  Homologues of AUX1 = any of LOC108991890, LOC108980034

Step 6: Expression of NOX3
Outputs: Homologues of NOX3
Location: plasma membrane
Where:
  Homologues of NOX3 = any of Jr14_12420, LOC108993958

Step 7: Expression of ABIL2
Outputs: Homologues of PP2C-like
Location: cytosol
Where:
  Homologues of PP2C-like = any of LOC109008983, LOC108991672, LOC109003067, Jr12_17530, LOC109008885, Jr12_17520

Step 8: Expression of SAPK10
Outputs: Homologues of SnRK2-like
Location: cytosol
Where:
  Homologues of SnRK2-like = any of Jr12_01320, Jr12_01300, Jr12_01310, Jr12_01330, LOC108984588, LOC108982764, Jr07_02390, Jr12_01290, LOC108979915

Members (33): Jr05_05860, Jr07_02390, Jr11_06890, Jr11_06900, Jr11_06910, Jr11_06920, Jr12_01290, Jr12_01300, Jr12_01310, Jr12_01320, Jr12_01330, Jr12_11190, Jr12_11200, Jr12_17520, Jr12_17530, Jr14_12420, LOC108979915, LOC108980034, LOC108982764, LOC108984588, LOC108990678, LOC108990679, LOC108991672, LOC108991890, LOC108993507, LOC108993958, LOC108995068, LOC109003067, LOC109005057, LOC109006468, LOC109008885, LOC109008983, LOC109022189

Name of the pathway: Development of root hair
Plant Reactome R-JRE-9639861; GO: root hair cell development (GO:0080147)

Parent pathway: Root structure development